Fatty acid biosynthesis in Schleiferilactobacillus perolens DSM 12744

Class: Lipid metabolism. Proteins placed by automatic annotation (unreviewed entries).

Member: beta-ketoacyl-[acyl-carrier-protein] synthase III (EC 2.3.1.180). Genes: fabH (FD09_GL000845, A0A0R1N366)
  malonyl-[ACP] + acetyl-CoA + H(+) = 3-oxobutanoyl-[ACP] + CO2 + CoA [RHEA:12080]
Member: beta-ketoacyl-[acyl-carrier-protein] synthase I (EC 2.3.1.41); beta-ketoacyl-[acyl-carrier-protein] synthase II (EC 2.3.1.179). Genes: FD09_GL000849 (A0A0R1MST4)
  a fatty acyl-[ACP] + malonyl-[ACP] + H(+) = a 3-oxoacyl-[ACP] + holo-[ACP] + CO2 [RHEA:22836]
  (9Z)-hexadecenoyl-[ACP] + malonyl-[ACP] + H(+) = 3-oxo-(11Z)-octadecenoyl-[ACP] + holo-[ACP] + CO2 [RHEA:55040]
Other members. Genes: FD09_GL000850 (A0A0R1MSM7), acpP (FD09_GL000846, A0A0R1MTB1), acpP (FD09_GL002496, A0A0R1MYM3)
